UMP biosynthesis via salvage pathway in Brevibacterium aurantiacum

Class: Pyrimidine metabolism. Proteins placed by automatic annotation (unreviewed entries).

Sub-pathway: UMP from uracil
Step 1 of 1: uracil phosphoribosyltransferase (EC 2.4.2.9). Genes: upp (BAUR9175_01235, A0A2H1IEM4), upp (FO013_09000, A0A556CHP8)
  UMP + diphosphate = 5-phospho-alpha-D-ribose 1-diphosphate + uracil [RHEA:13017]

Sub-pathway: UMP from uridine
Step 1 of 1: uridine/cytidine kinase (EC 2.7.1.48). Genes: BAUR9175_01216 (A0A2H1IDX8), FO013_09080 (A0A556CI30)
  uridine + ATP = UMP + ADP + H(+) [RHEA:16825]
  cytidine + ATP = CMP + ADP + H(+) [RHEA:24674]
